phaeogem Chordaria linearis: protein ubiquitination
Organism: Chordaria linearis
7 reactions and 309 genes.

1. ubiquitin conjugating enzyme
   an [E1 ubiquitin-activating enzyme]-S-ubiquitinyl-L-cysteine + an [E2 ubiquitin-conjugating enzyme]-L-cysteine -> an [E1 ubiquitin-activating enzyme]-L-cysteine + an [E2 ubiquitin-conjugating enzyme]-S-ubiquitinyl-L-cysteine  (cytosol)
   Genes: (C_linearis_contig51_12029_1) or (C_linearis_contig112_1547_1) or (C_linearis_contig82_16006_1) or (C_linearis_contig35_8946_1) or (C_linearis_contig21_5302_1) or (C_linearis_contig11_1179_1) or (C_linearis_contig70_14662_1) or (C_linearis_contig4_9895_1) or (C_linearis_contig8_15592_1) or (C_linearis_contig42_10445_1) or (C_linearis_contig54_12455_1) or (C_linearis_contig38_9455_1) or (C_linearis_contig1_261_1) or (C_linearis_contig8_15586_1) or (C_linearis_contig16_3664_1) or (C_linearis_contig30_8037_1) or (C_linearis_contig6_13057_1) or (C_linearis_contig21_5505_1) or (C_linearis_contig39_9650_1) or (C_linearis_contig11_1366_1) or (C_linearis_contig15_3074_1) or (C_linearis_contig1_60_1) or (C_linearis_contig40_10210_1 and C_linearis_contig40_10209_1) or (C_linearis_contig51_12030_1) or (C_linearis_contig2_4836_1) or (C_linearis_contig18_4271_1) or (C_linearis_contig23_5816_1) or (C_linearis_contig40_10211_1) or (C_linearis_contig30_8044_1) or (C_linearis_contig100_681_1) or (C_linearis_contig41_10356_1) or (C_linearis_contig35_8945_1) or (C_linearis_contig110_1446_1) or (C_linearis_contig2_4754_1 and C_linearis_contig2_4755_1) or (C_linearis_contig48_11250_1) or (C_linearis_contig85_16169_1) or (C_linearis_contig11_1359_1) or (C_linearis_contig9_16551_1 and C_linearis_contig60_13292_1) or (C_linearis_contig3_7517_1 and C_linearis_contig39_9592_1) or (C_linearis_contig28_7205_1)

2. RXN-15559
   an [E2 ubiquitin-conjugating enzyme]-S-ubiquitinyl-L-cysteine + a [HECT-type E3 ubiquitin transferase]-L-cysteine -> an [E2 ubiquitin-conjugating enzyme]-L-cysteine + a [HECT-type E3 ubiquitin transferase]-S-ubiquitinyl-L-cysteine  (cytosol)
   Genes: (C_linearis_contig11_1249_1) or (C_linearis_contig8_15713_1) or (C_linearis_contig7_14566_1) or (C_linearis_contig25_6352_1) or (C_linearis_contig4_9744_1) or (C_linearis_contig34_8837_1) or (C_linearis_contig27_6764_1) or (C_linearis_contig3_7845_1) or (C_linearis_contig38_9470_1) or (C_linearis_contig43_10718_1) or (C_linearis_contig63_13566_1) or (C_linearis_contig15_3092_1) or (C_linearis_contig11_1262_1) or (C_linearis_contig3_7496_1) or (C_linearis_contig70_14712_1) or (C_linearis_contig11_1261_1) or (C_linearis_contig34_8774_1) or (C_linearis_contig66_13971_1) or (C_linearis_contig24_6172_1) or (C_linearis_contig5_11694_1) or (C_linearis_contig13_2468_1) or (C_linearis_contig19_4518_1) or (C_linearis_contig3_7721_1) or (C_linearis_contig27_6979_1) or (C_linearis_contig26_6649_1) or (C_linearis_contig44_10781_1) or (C_linearis_contig29_7311_1) or (C_linearis_contig20_5015_1) or (C_linearis_contig26_6602_1) or (C_linearis_contig11_1309_1) or (C_linearis_contig148_3031_1) or (C_linearis_contig15_3296_1) or (C_linearis_contig36_9207_1) or (C_linearis_contig20_5254_1) or (C_linearis_contig11_1263_1) or (C_linearis_contig13_2398_1) or (C_linearis_contig99_17155_1) or (C_linearis_contig34_8836_1) or (C_linearis_contig75_15099_1) or (C_linearis_contig2_4836_1) or (C_linearis_contig53_12306_1) or (C_linearis_contig38_9474_1) or (C_linearis_contig11_1405_1 and C_linearis_contig85_16143_1) or (C_linearis_contig38_9475_1) or (C_linearis_contig48_11225_1) or (C_linearis_contig28_7130_1) or (C_linearis_contig11_1226_1) or (C_linearis_contig63_13631_1) or (C_linearis_contig5_11466_1) or (C_linearis_contig26_6649_1 and C_linearis_contig79_15437_1) or (C_linearis_contig40_10212_1) or (C_linearis_contig33_8669_1) or (C_linearis_contig4_10032_1) or (C_linearis_contig21_5320_1) or (C_linearis_contig68_14113_1) or (C_linearis_contig45_10941_1) or (C_linearis_contig25_6351_1)

3. RXN-15560
   a [HECT-type E3 ubiquitin transferase]-S-ubiquitinyl-L-cysteine + a [protein]-L-lysine -> a [HECT-type E3 ubiquitin transferase]-L-cysteine + a [protein]-N6-monoubiquitinyl-L-lysine + H+  (cytosol)
   Genes: (C_linearis_contig11_1261_1) or (C_linearis_contig8_15713_1) or (C_linearis_contig11_1249_1) or (C_linearis_contig27_6764_1) or (C_linearis_contig38_9474_1) or (C_linearis_contig4_9744_1) or (C_linearis_contig34_8837_1) or (C_linearis_contig38_9470_1) or (C_linearis_contig34_8836_1) or (C_linearis_contig27_6979_1) or (C_linearis_contig7_14566_1) or (C_linearis_contig15_3092_1) or (C_linearis_contig43_10718_1) or (C_linearis_contig34_8774_1) or (C_linearis_contig53_12306_1) or (C_linearis_contig75_15099_1) or (C_linearis_contig70_14712_1) or (C_linearis_contig13_2398_1) or (C_linearis_contig3_7496_1) or (C_linearis_contig11_1405_1 and C_linearis_contig85_16143_1) or (C_linearis_contig13_2468_1) or (C_linearis_contig38_9475_1) or (C_linearis_contig11_1263_1) or (C_linearis_contig2_4836_1) or (C_linearis_contig11_1262_1) or (C_linearis_contig20_5254_1) or (C_linearis_contig3_7845_1) or (C_linearis_contig36_9207_1) or (C_linearis_contig29_7311_1) or (C_linearis_contig63_13566_1) or (C_linearis_contig5_11694_1) or (C_linearis_contig48_11225_1) or (C_linearis_contig25_6352_1) or (C_linearis_contig11_1226_1) or (C_linearis_contig63_13631_1) or (C_linearis_contig5_11466_1) or (C_linearis_contig3_7721_1) or (C_linearis_contig99_17155_1) or (C_linearis_contig26_6649_1 and C_linearis_contig79_15437_1) or (C_linearis_contig40_10212_1) or (C_linearis_contig33_8669_1) or (C_linearis_contig4_10032_1) or (C_linearis_contig21_5320_1) or (C_linearis_contig68_14113_1) or (C_linearis_contig45_10941_1) or (C_linearis_contig148_3031_1) or (C_linearis_contig15_3296_1) or (C_linearis_contig66_13971_1) or (C_linearis_contig24_6172_1) or (C_linearis_contig19_4518_1) or (C_linearis_contig26_6649_1) or (C_linearis_contig44_10781_1) or (C_linearis_contig20_5015_1) or (C_linearis_contig26_6602_1) or (C_linearis_contig11_1309_1) or (C_linearis_contig28_7130_1) or (C_linearis_contig25_6351_1)

4. RXN-15561
   an [E2 ubiquitin-conjugating enzyme]-S-ubiquitinyl-L-cysteine + a [protein]-L-lysine -> an [E2 ubiquitin-conjugating enzyme]-L-cysteine + a [protein]-N6-monoubiquitinyl-L-lysine + H+  (cytosol)
   Genes: (C_linearis_contig25_6429_1) or (C_linearis_contig45_10923_1) or (C_linearis_contig65_13845_1) or (C_linearis_contig29_7373_1) or (C_linearis_contig27_6854_1) or (C_linearis_contig63_13648_1) or (C_linearis_contig28_7236_1) or (C_linearis_contig8_15532_1) or (C_linearis_contig8_15704_1) or (C_linearis_contig19_4615_1) or (C_linearis_contig13_2309_1) or (C_linearis_contig28_7109_1) or (C_linearis_contig68_14155_1) or (C_linearis_contig16_3554_1) or (C_linearis_contig5_11484_1) or (C_linearis_contig27_6957_1) or (C_linearis_contig97_17098_1) or (C_linearis_contig8_15482_1) or (C_linearis_contig1_85_1) or (C_linearis_contig62_13510_1) or (C_linearis_contig80_15870_1) or (C_linearis_contig6_13054_1) or (C_linearis_contig13_2564_1) or (C_linearis_contig21_5516_1) or (C_linearis_contig54_12419_1) or (C_linearis_contig73_14938_1) or (C_linearis_contig131_2603_1) or (C_linearis_contig117_1723_1) or (C_linearis_contig18_4224_1) or (C_linearis_contig2_4775_1) or (C_linearis_contig6_13183_1) or (C_linearis_contig65_13836_1) or (C_linearis_contig27_6918_1) or (C_linearis_contig65_13831_1) or (C_linearis_contig36_9067_1) or (C_linearis_contig47_11114_1) or (C_linearis_contig61_13381_1) or (C_linearis_contig99_17181_1) or (C_linearis_contig97_17111_1) or (C_linearis_contig17_4071_1) or (C_linearis_contig105_947_1) or (C_linearis_contig12_1993_1) or (C_linearis_contig61_13445_1) or (C_linearis_contig49_11342_1) or (C_linearis_contig14_2858_1) or (C_linearis_contig29_7291_1) or (C_linearis_contig8_15632_1) or (C_linearis_contig39_9619_1) or (C_linearis_contig17_4004_1) or (C_linearis_contig80_15857_1) or (C_linearis_contig17_4032_1) or (C_linearis_contig33_8636_1) or (C_linearis_contig3_7840_1) or (C_linearis_contig14_2827_1) or (C_linearis_contig8_15811_1) or (C_linearis_contig3_7748_1) or (C_linearis_contig117_1714_1) or (C_linearis_contig75_15106_1) or (C_linearis_contig35_8981_1) or (C_linearis_contig32_8567_1 and C_linearis_contig32_8574_1 and C_linearis_contig1_65_1 and C_linearis_contig32_8573_1) or (C_linearis_contig51_11895_1) or (C_linearis_contig4_9996_1) or (C_linearis_contig55_12534_1) or (C_linearis_contig27_6735_1) or (C_linearis_contig39_9618_1) or (C_linearis_contig5_11649_1) or (C_linearis_contig39_9708_1) or (C_linearis_contig70_14729_1) or (C_linearis_contig8_15477_1) or (C_linearis_contig21_5430_1) or (C_linearis_contig99_17166_1) or (C_linearis_contig40_10110_1) or (C_linearis_contig47_11162_1) or (C_linearis_contig105_946_1) or (C_linearis_contig3_7944_1) or (C_linearis_contig54_12338_1) or (C_linearis_contig11_1382_1) or (C_linearis_contig1_299_1) or (C_linearis_contig11_1229_1) or (C_linearis_contig22_5662_1) or (C_linearis_contig63_13581_1) or (C_linearis_contig3_7754_1) or (C_linearis_contig12_1862_1) or (C_linearis_contig11_1382_1 and C_linearis_contig8_15532_1 and C_linearis_contig28_7109_1 and C_linearis_contig17_4047_1 and C_linearis_contig17_4032_1 and C_linearis_contig36_9064_1) or (C_linearis_contig31_8329_1) or (C_linearis_contig3_7637_1) or (C_linearis_contig1_178_1) or (C_linearis_contig53_12273_1) or (C_linearis_contig33_8725_1) or (C_linearis_contig6_13117_1) or (C_linearis_contig37_9314_1) or (C_linearis_contig30_8031_1) or (C_linearis_contig51_11976_1) or (C_linearis_contig32_8574_1) or (C_linearis_contig56_12608_1) or (C_linearis_contig19_4636_1) or (C_linearis_contig27_6703_1 and C_linearis_contig70_14723_1 and C_linearis_contig70_14727_1) or (C_linearis_contig65_13788_1) or (C_linearis_contig52_12043_1) or (C_linearis_contig101_759_1) or (C_linearis_contig96_17027_1) or (C_linearis_contig49_11431_1) or (C_linearis_contig59_12906_1) or (C_linearis_contig84_16114_1) or (C_linearis_contig2_4698_1) or (C_linearis_contig14_2931_1) or (C_linearis_contig55_12508_1) or (C_linearis_contig27_6728_1) or (C_linearis_contig66_13971_1) or (C_linearis_contig3_7942_1) or (C_linearis_contig131_2602_1) or (C_linearis_contig73_14969_1) or (C_linearis_contig2_4729_1) or (C_linearis_contig80_15857_1 and C_linearis_contig80_15858_1) or (C_linearis_contig46_11026_1) or (C_linearis_contig2_4959_1) or (C_linearis_contig26_6632_1) or (C_linearis_contig25_6345_1) or (C_linearis_contig80_15856_1) or (C_linearis_contig32_8567_1 and C_linearis_contig32_8573_1 and C_linearis_contig32_8574_1 and C_linearis_contig1_65_1 and C_linearis_contig4_9759_1) or (C_linearis_contig44_10806_1) or (C_linearis_contig1_249_1) or (C_linearis_contig53_12272_1) or (C_linearis_contig9_16549_1) or (C_linearis_contig8_15464_1) or (C_linearis_contig19_4640_1) or (C_linearis_contig90_16780_1) or (C_linearis_contig99_17184_1) or (C_linearis_contig1_429_1 and C_linearis_contig1_428_1) or (C_linearis_contig17_4047_1 and C_linearis_contig36_9064_1 and C_linearis_contig17_4032_1) or (C_linearis_contig23_5910_1) or (C_linearis_contig107_1051_1 and C_linearis_contig117_1729_1) or (C_linearis_contig105_959_1) or (C_linearis_contig27_6904_1) or (C_linearis_contig27_6760_1) or (C_linearis_contig7_14607_1) or (C_linearis_contig1_154_1) or (C_linearis_contig16_3721_1) or (C_linearis_contig31_8413_1) or (C_linearis_contig21_5313_1) or (C_linearis_contig25_6345_1 and C_linearis_contig25_6343_1) or (C_linearis_contig94_16954_1) or (C_linearis_contig71_14778_1) or (C_linearis_contig16_3554_1 and C_linearis_contig73_14938_1) or (C_linearis_contig98_17123_1 and C_linearis_contig53_12296_1 and C_linearis_contig18_4300_1 and C_linearis_contig36_9183_1 and C_linearis_contig80_15861_1) or (C_linearis_contig55_12509_1) or (C_linearis_contig5_11729_1) or (C_linearis_contig1_363_1) or (C_linearis_contig6_13084_1) or (C_linearis_contig21_5295_1) or (C_linearis_contig1_65_1) or (C_linearis_contig131_2602_1 and C_linearis_contig131_2603_1) or (C_linearis_contig27_6893_1 and C_linearis_contig27_6888_1 and C_linearis_contig27_6889_1 and C_linearis_contig27_6892_1) or (C_linearis_contig55_12533_1) or (C_linearis_contig2_4718_1) or (C_linearis_contig105_950_1) or (C_linearis_contig71_14783_1) or (C_linearis_contig7_14617_1 and C_linearis_contig7_14618_1 and C_linearis_contig7_14619_1) or (C_linearis_contig75_15106_1 and C_linearis_contig7_14607_1) or (C_linearis_contig11_1226_1) or (C_linearis_contig29_7287_1) or (C_linearis_contig117_1729_1) or (C_linearis_contig3_7503_1) or (C_linearis_contig26_6700_1) or (C_linearis_contig111_1488_1) or (C_linearis_contig41_10374_1) or (C_linearis_contig108_1067_1) or (C_linearis_contig17_4047_1 and C_linearis_contig36_9064_1) or (C_linearis_contig7_14382_1) or (C_linearis_contig4_9759_1) or (C_linearis_contig1_297_1 and C_linearis_contig1_296_1) or (C_linearis_contig22_5761_1) or (C_linearis_contig45_10944_1) or (C_linearis_contig1_251_1 and C_linearis_contig1_250_1) or (C_linearis_contig26_6546_1) or (C_linearis_contig32_8573_1) or (C_linearis_contig74_14991_1) or (C_linearis_contig10_556_1) or (C_linearis_contig26_6651_1 and C_linearis_contig26_6652_1) or (C_linearis_contig105_946_1 and C_linearis_contig105_950_1) or (C_linearis_contig8_15526_1) or (C_linearis_contig26_6651_1) or (C_linearis_contig107_1051_1) or (C_linearis_contig32_8567_1 and C_linearis_contig32_8574_1 and C_linearis_contig32_8573_1) or (C_linearis_contig19_4641_1) or (C_linearis_contig52_12173_1) or (C_linearis_contig24_6028_1) or (C_linearis_contig118_1744_1) or (C_linearis_contig19_4473_1)

5. UBIQUITIN--PROTEIN-LIGASE-RXN
   ATP + an [E1 ubiquitin-activating enzyme]-L-cysteine + a [ubiquitin] C-terminal glycine -> an [E1 ubiquitin-activating enzyme]-S-ubiquitinyl-L-cysteine + AMP + diphosphate  (cytosol)
   Genes: (C_linearis_contig1_357_1) or (C_linearis_contig59_12873_1) or (C_linearis_contig7_14537_1) or (C_linearis_contig19_4453_1) or (C_linearis_contig8_15586_1) or (C_linearis_contig40_10218_1) or (C_linearis_contig15_3203_1) or (C_linearis_contig29_7316_1 and C_linearis_contig29_7315_1) or (C_linearis_contig11_1343_1) or (C_linearis_contig3_7562_1) or (C_linearis_contig40_10217_1) or (C_linearis_contig2_4817_1) or (C_linearis_contig123_2109_1) or (C_linearis_contig29_7315_1) or (C_linearis_contig39_9650_1) or (C_linearis_contig15_3235_1) or (C_linearis_contig29_7319_1) or (C_linearis_contig35_8945_1)

6. RXN-16314
   an [E1 ubiquitin-activating enzyme]-S-ubiquitinyl-L-cysteine + an [(E3-independent) E2 ubiquitin-conjugating enzyme]-L-cysteine -> an [E1 ubiquitin-activating enzyme]-L-cysteine + an [(E3-independent) E2 ubiquitin-conjugating enzyme]-S-ubiquitinyl-L-cysteine  (cytosol)
   Genes: C_linearis_contig39_9650_1

7. RXN-16313
   an [(E3-independent) E2 ubiquitin-conjugating enzyme]-S-ubiquitinyl-L-cysteine + a [protein]-L-lysine -> a [protein]-N6-monoubiquitinyl-L-lysine + an [(E3-independent) E2 ubiquitin-conjugating enzyme]-L-cysteine + H+  (cytosol)
   Genes: C_linearis_contig39_9650_1

Genes: C_linearis_contig51_12029_1, C_linearis_contig112_1547_1, C_linearis_contig82_16006_1, C_linearis_contig35_8946_1, C_linearis_contig21_5302_1, C_linearis_contig11_1179_1, C_linearis_contig70_14662_1, C_linearis_contig4_9895_1, C_linearis_contig8_15592_1, C_linearis_contig42_10445_1, C_linearis_contig54_12455_1, C_linearis_contig38_9455_1, C_linearis_contig1_261_1, C_linearis_contig8_15586_1, C_linearis_contig16_3664_1, C_linearis_contig30_8037_1, C_linearis_contig6_13057_1, C_linearis_contig21_5505_1, C_linearis_contig39_9650_1, C_linearis_contig11_1366_1, C_linearis_contig15_3074_1, C_linearis_contig1_60_1, C_linearis_contig40_10210_1, C_linearis_contig40_10209_1, C_linearis_contig51_12030_1, C_linearis_contig2_4836_1, C_linearis_contig18_4271_1, C_linearis_contig23_5816_1, C_linearis_contig40_10211_1, C_linearis_contig30_8044_1, C_linearis_contig100_681_1, C_linearis_contig41_10356_1, C_linearis_contig35_8945_1, C_linearis_contig110_1446_1, C_linearis_contig2_4754_1, C_linearis_contig2_4755_1, C_linearis_contig48_11250_1, C_linearis_contig85_16169_1, C_linearis_contig11_1359_1, C_linearis_contig9_16551_1, C_linearis_contig60_13292_1, C_linearis_contig3_7517_1, C_linearis_contig39_9592_1, C_linearis_contig28_7205_1, C_linearis_contig11_1249_1, C_linearis_contig8_15713_1, C_linearis_contig7_14566_1, C_linearis_contig25_6352_1, C_linearis_contig4_9744_1, C_linearis_contig34_8837_1, C_linearis_contig27_6764_1, C_linearis_contig3_7845_1, C_linearis_contig38_9470_1, C_linearis_contig43_10718_1, C_linearis_contig63_13566_1, C_linearis_contig15_3092_1, C_linearis_contig11_1262_1, C_linearis_contig3_7496_1, C_linearis_contig70_14712_1, C_linearis_contig11_1261_1, C_linearis_contig34_8774_1, C_linearis_contig66_13971_1, C_linearis_contig24_6172_1, C_linearis_contig5_11694_1, C_linearis_contig13_2468_1, C_linearis_contig19_4518_1, C_linearis_contig3_7721_1, C_linearis_contig27_6979_1, C_linearis_contig26_6649_1, C_linearis_contig44_10781_1, C_linearis_contig29_7311_1, C_linearis_contig20_5015_1, C_linearis_contig26_6602_1, C_linearis_contig11_1309_1, C_linearis_contig148_3031_1, C_linearis_contig15_3296_1, C_linearis_contig36_9207_1, C_linearis_contig20_5254_1, C_linearis_contig11_1263_1, C_linearis_contig13_2398_1, C_linearis_contig99_17155_1, C_linearis_contig34_8836_1, C_linearis_contig75_15099_1, C_linearis_contig53_12306_1, C_linearis_contig38_9474_1, C_linearis_contig11_1405_1, C_linearis_contig85_16143_1, C_linearis_contig38_9475_1, C_linearis_contig48_11225_1, C_linearis_contig28_7130_1, C_linearis_contig11_1226_1, C_linearis_contig63_13631_1, C_linearis_contig5_11466_1, C_linearis_contig79_15437_1, C_linearis_contig40_10212_1, C_linearis_contig33_8669_1, C_linearis_contig4_10032_1, C_linearis_contig21_5320_1, C_linearis_contig68_14113_1, C_linearis_contig45_10941_1, C_linearis_contig25_6351_1, C_linearis_contig25_6429_1, C_linearis_contig45_10923_1, C_linearis_contig65_13845_1, C_linearis_contig29_7373_1, C_linearis_contig27_6854_1, C_linearis_contig63_13648_1, C_linearis_contig28_7236_1, C_linearis_contig8_15532_1, C_linearis_contig8_15704_1, C_linearis_contig19_4615_1, C_linearis_contig13_2309_1, C_linearis_contig28_7109_1, C_linearis_contig68_14155_1, C_linearis_contig16_3554_1, C_linearis_contig5_11484_1, C_linearis_contig27_6957_1, C_linearis_contig97_17098_1, C_linearis_contig8_15482_1, C_linearis_contig1_85_1, C_linearis_contig62_13510_1, C_linearis_contig80_15870_1, C_linearis_contig6_13054_1, C_linearis_contig13_2564_1, C_linearis_contig21_5516_1, C_linearis_contig54_12419_1, C_linearis_contig73_14938_1, C_linearis_contig131_2603_1, C_linearis_contig117_1723_1, C_linearis_contig18_4224_1, C_linearis_contig2_4775_1, C_linearis_contig6_13183_1, C_linearis_contig65_13836_1, C_linearis_contig27_6918_1, C_linearis_contig65_13831_1, C_linearis_contig36_9067_1, C_linearis_contig47_11114_1, C_linearis_contig61_13381_1, C_linearis_contig99_17181_1, C_linearis_contig97_17111_1, C_linearis_contig17_4071_1, C_linearis_contig105_947_1, C_linearis_contig12_1993_1, C_linearis_contig61_13445_1, C_linearis_contig49_11342_1, C_linearis_contig14_2858_1, C_linearis_contig29_7291_1, C_linearis_contig8_15632_1, C_linearis_contig39_9619_1, C_linearis_contig17_4004_1, C_linearis_contig80_15857_1, C_linearis_contig17_4032_1, C_linearis_contig33_8636_1, C_linearis_contig3_7840_1, C_linearis_contig14_2827_1, C_linearis_contig8_15811_1, C_linearis_contig3_7748_1, C_linearis_contig117_1714_1, C_linearis_contig75_15106_1, C_linearis_contig35_8981_1, C_linearis_contig32_8567_1, C_linearis_contig32_8574_1, C_linearis_contig1_65_1, C_linearis_contig32_8573_1, C_linearis_contig51_11895_1, C_linearis_contig4_9996_1, C_linearis_contig55_12534_1, C_linearis_contig27_6735_1, C_linearis_contig39_9618_1, C_linearis_contig5_11649_1, C_linearis_contig39_9708_1, C_linearis_contig70_14729_1, C_linearis_contig8_15477_1, C_linearis_contig21_5430_1, C_linearis_contig99_17166_1, C_linearis_contig40_10110_1, C_linearis_contig47_11162_1, C_linearis_contig105_946_1, C_linearis_contig3_7944_1, C_linearis_contig54_12338_1, C_linearis_contig11_1382_1, C_linearis_contig1_299_1, C_linearis_contig11_1229_1, C_linearis_contig22_5662_1, C_linearis_contig63_13581_1, C_linearis_contig3_7754_1, C_linearis_contig12_1862_1, C_linearis_contig17_4047_1, C_linearis_contig36_9064_1, C_linearis_contig31_8329_1, C_linearis_contig3_7637_1, C_linearis_contig1_178_1, C_linearis_contig53_12273_1, C_linearis_contig33_8725_1, C_linearis_contig6_13117_1, C_linearis_contig37_9314_1, C_linearis_contig30_8031_1, C_linearis_contig51_11976_1, C_linearis_contig56_12608_1, C_linearis_contig19_4636_1, C_linearis_contig27_6703_1, C_linearis_contig70_14723_1, C_linearis_contig70_14727_1, C_linearis_contig65_13788_1, C_linearis_contig52_12043_1, C_linearis_contig101_759_1, C_linearis_contig96_17027_1, C_linearis_contig49_11431_1, C_linearis_contig59_12906_1, C_linearis_contig84_16114_1, C_linearis_contig2_4698_1, C_linearis_contig14_2931_1, C_linearis_contig55_12508_1, C_linearis_contig27_6728_1, C_linearis_contig3_7942_1, C_linearis_contig131_2602_1, C_linearis_contig73_14969_1, C_linearis_contig2_4729_1, C_linearis_contig80_15858_1, C_linearis_contig46_11026_1, C_linearis_contig2_4959_1, C_linearis_contig26_6632_1, C_linearis_contig25_6345_1, C_linearis_contig80_15856_1, C_linearis_contig4_9759_1, C_linearis_contig44_10806_1, C_linearis_contig1_249_1, C_linearis_contig53_12272_1, C_linearis_contig9_16549_1, C_linearis_contig8_15464_1, C_linearis_contig19_4640_1, C_linearis_contig90_16780_1, C_linearis_contig99_17184_1, C_linearis_contig1_429_1, C_linearis_contig1_428_1, C_linearis_contig23_5910_1, C_linearis_contig107_1051_1, C_linearis_contig117_1729_1, C_linearis_contig105_959_1, C_linearis_contig27_6904_1, C_linearis_contig27_6760_1, C_linearis_contig7_14607_1, C_linearis_contig1_154_1, C_linearis_contig16_3721_1, C_linearis_contig31_8413_1, C_linearis_contig21_5313_1, C_linearis_contig25_6343_1, C_linearis_contig94_16954_1, C_linearis_contig71_14778_1, C_linearis_contig98_17123_1, C_linearis_contig53_12296_1, C_linearis_contig18_4300_1, C_linearis_contig36_9183_1, C_linearis_contig80_15861_1, C_linearis_contig55_12509_1, C_linearis_contig5_11729_1, C_linearis_contig1_363_1, C_linearis_contig6_13084_1, C_linearis_contig21_5295_1, C_linearis_contig27_6893_1, C_linearis_contig27_6888_1, C_linearis_contig27_6889_1, C_linearis_contig27_6892_1, C_linearis_contig55_12533_1, C_linearis_contig2_4718_1, C_linearis_contig105_950_1, C_linearis_contig71_14783_1, C_linearis_contig7_14617_1, C_linearis_contig7_14618_1, C_linearis_contig7_14619_1, C_linearis_contig29_7287_1, C_linearis_contig3_7503_1, C_linearis_contig26_6700_1, C_linearis_contig111_1488_1, C_linearis_contig41_10374_1, C_linearis_contig108_1067_1, C_linearis_contig7_14382_1, C_linearis_contig1_297_1, C_linearis_contig1_296_1, C_linearis_contig22_5761_1, C_linearis_contig45_10944_1, C_linearis_contig1_251_1, C_linearis_contig1_250_1, C_linearis_contig26_6546_1, C_linearis_contig74_14991_1, C_linearis_contig10_556_1, C_linearis_contig26_6651_1, C_linearis_contig26_6652_1, C_linearis_contig8_15526_1, C_linearis_contig19_4641_1, C_linearis_contig52_12173_1, C_linearis_contig24_6028_1, C_linearis_contig118_1744_1, C_linearis_contig19_4473_1, C_linearis_contig1_357_1, C_linearis_contig59_12873_1, C_linearis_contig7_14537_1, C_linearis_contig19_4453_1, C_linearis_contig40_10218_1, C_linearis_contig15_3203_1, C_linearis_contig29_7316_1, C_linearis_contig29_7315_1, C_linearis_contig11_1343_1, C_linearis_contig3_7562_1, C_linearis_contig40_10217_1, C_linearis_contig2_4817_1, C_linearis_contig123_2109_1, C_linearis_contig15_3235_1, C_linearis_contig29_7319_1